EMBL GEMs Methyloceanibacter caenitepidi Gela4: Transport
Organism: Methyloceanibacter caenitepidi Gela4
47 reactions and 35 genes.
The model file names no subsystems; reactions are grouped by the subsystem or pathway that their identifiers have in BiGG, VMH, KEGG or MetaCyc, so a group may be only a fragment of its pathway.

1. Adenosine transport in via proton symport
   Adenosine [extracellular space] + H+ [extracellular space] -> Adenosine [cytosol] + H+ [cytosol]
   Genes: WP_045369313.1

2. Agmatine/putrescine antiporter (periplasm)
   Putrescine [cytosol] + Agmatine [periplasm] <-> Agmatine [cytosol] + Putrescine [periplasm]
   Genes: WP_045366724.1

3. L aspartate reversible transport via proton symport
   L-Aspartate [extracellular space] + H+ [extracellular space] <-> L-Aspartate [cytosol] + H+ [cytosol]
   Genes: WP_045366247.1

4. Calcium transport inout via proton antiporter
   Calcium [cytosol] + H+ [extracellular space] <-> H+ [cytosol] + Calcium [extracellular space]
   Genes: WP_045366273.1

5. Cadminum transport out via antiport
   Cadmium [cytosol] + H+ [extracellular space] + Potassium [extracellular space] -> H+ [cytosol] + Potassium [cytosol] + Cadmium [extracellular space]

6. Choline sulfate transport in via ABC system
   ATP [cytosol] + H2O [cytosol] + Choline sulfate [extracellular space] -> ADP [cytosol] + H+ [cytosol] + Phosphate [cytosol] + Choline sulfate [cytosol]

7. Citrulline reversible transport via proton symport
   H+ [extracellular space] + L-Citrulline [extracellular space] <-> L-Citrulline [cytosol] + H+ [cytosol]

8. Chromate transport out via proton antiport
   H+ [extracellular space] + Chromate [cytosol] -> H+ [cytosol] + Chromate [extracellular space]

9. Cytosine transport in via proton symport
   Cytosine [extracellular space] + H+ [extracellular space] -> Cytosine [cytosol] + H+ [cytosol]

10. Copper export via ATPase, EC 3.6.3.4
   ATP [cytosol] + Cu2+ [cytosol] + H2O [cytosol] -> ADP [cytosol] + H+ [cytosol] + Phosphate [cytosol] + Cu2+ [extracellular space]
   Genes: WP_082025643.1

11. Cytidine transport in via proton symport
   Cytidine [extracellular space] + H+ [extracellular space] -> Cytidine [cytosol] + H+ [cytosol]
   Genes: WP_045369313.1

12. Diacetyl transport out via proton antiport
   H+ [extracellular space] + Diacetyl [cytosol] -> H+ [cytosol] + Diacetyl [extracellular space]

13. D-alanine transport via proton symport
   D-Alanine [extracellular space] + H+ [extracellular space] <-> D-Alanine [cytosol] + H+ [cytosol]
   Genes: WP_045369393.1

14. Dodecanoate transport via proton symport
   Dodecanoate (n-C12:0) [periplasm] + H+ [periplasm] -> Dodecanoate (n-C12:0) [cytosol] + H+ [cytosol]
   Genes: WP_052464493.1

15. D-serine transport via proton symport
   H+ [extracellular space] + D-Serine [extracellular space] <-> H+ [cytosol] + D-Serine [cytosol]
   Genes: WP_045369393.1

16. Ethanolamine transport inout via proton symport
   Ethanolamine [extracellular space] + H+ [extracellular space] -> Ethanolamine [cytosol] + H+ [cytosol]
   Genes: WP_045368936.1

17. Iron (II) transport via ABC system
   ATP [cytosol] + H2O [cytosol] + Fe2+ [extracellular space] -> ADP [cytosol] + Fe2+ [cytosol] + H+ [cytosol] + Phosphate [cytosol]
   Genes: WP_045363415.1 or WP_045366926.1

18. Folate transport via proton simport
   H+ [extracellular space] + Folate [extracellular space] <-> H+ [cytosol] + Folate [cytosol]

19. D-fructose transport via PEP:Pyr PTS
   Phosphoenolpyruvate [cytosol] + D-Fructose [extracellular space] -> D-Fructose 1-phosphate [cytosol] + Pyruvate [cytosol]
   Genes: WP_045364234.1 or (WP_045364234.1 and WP_045364317.1 and WP_045368958.1)

20. D-galacturonate transport via proton symport, reversible
   D-Galacturonate [extracellular space] + H+ [extracellular space] <-> D-Galacturonate [cytosol] + H+ [cytosol]

21. L glutamate transport via proton symport  reversible
   L-Glutamate [extracellular space] + H+ [extracellular space] <-> L-Glutamate [cytosol] + H+ [cytosol]
   Genes: WP_045366247.1

22. Glycine betaine transport via proton symport, reversible
   Glycine betaine [extracellular space] + H+ [extracellular space] <-> Glycine betaine [cytosol] + H+ [cytosol]

23. Glycogen transport in
   Glycogen [extracellular space] -> Glycogen [cytosol]

24. Hexadecanoate transport via proton symport
   H+ [periplasm] + Hexadecanoate (n-C16:0) [periplasm] -> H+ [cytosol] + Hexadecanoate (n-C16:0) [cytosol]
   Genes: WP_045369201.1

25. Ydroxyphenylacetate transport in via proton symporter
   H+ [extracellular space] + 4-Hydroxyphenylacetate [extracellular space] <-> H+ [cytosol] + 4-Hydroxyphenylacetate [cytosol]
   Genes: WP_045364167.1

26. Indoleacetaldehyde transport  extracellular
   Indole 3 acetaldehyde [cytosol] <-> Indole 3 acetaldehyde [extracellular space]

27. Inositol transport in via proton symport
   H+ [extracellular space] + Myo-Inositol [extracellular space] <-> H+ [cytosol] + Myo-Inositol [cytosol]
   Genes: WP_045364121.1

28. Potassium transport via uniport (facilitated diffusion)
   Potassium [extracellular space] -> Potassium [cytosol]
   Genes: WP_045366536.1

29. L-leucine transport via ABC system
   ATP [cytosol] + H2O [cytosol] + L-Leucine [extracellular space] -> ADP [cytosol] + H+ [cytosol] + L-Leucine [cytosol] + Phosphate [cytosol]
   Genes: WP_045366561.1 and WP_045366563.1 and WP_045366567.1 and WP_045368139.1 and WP_082025572.1

30. MALTHPabc
   ATP [cytosol] + H2O [cytosol] + Maltoheptaose [extracellular space] -> ADP [cytosol] + H+ [cytosol] + Maltoheptaose [cytosol] + Phosphate [cytosol]

31. MAN6P transport inout via proton symport
   H+ [extracellular space] + D-Mannose 6-phosphate [extracellular space] <-> H+ [cytosol] + D-Mannose 6-phosphate [cytosol]

32. Magnesium transport in/out via permease (no H+)
   Magnesium [extracellular space] -> Magnesium [cytosol]
   Genes: WP_045367449.1 or WP_045368539.1 or WP_082025585.1

33. Manganese transport in via proton symport
   H+ [extracellular space] + Mn2+ [extracellular space] -> H+ [cytosol] + Mn2+ [cytosol]

34. Ammonia ireversible transport (periplasm)
   H+ [periplasm] + Ammonium [periplasm] -> H+ [cytosol] + Ammonium [cytosol]
   Genes: WP_045364754.1

35. Nickel transport via ABC system, EC 3.6.3.24
   ATP [cytosol] + H2O [cytosol] + Nickel [extracellular space] -> ADP [cytosol] + H+ [cytosol] + Nickel [cytosol] + Phosphate [cytosol]
   Genes: WP_045369576.1

36. O-antigen unit (O5) translocase
   H+ [periplasm] + Undecaprenyl diphosphate galactose-rhamnose-mannose-abequose-acetyl [cytosol] -> H+ [cytosol] + Undecaprenyl diphosphate galactose-rhamnose-mannose-abequose-acetyl [periplasm]

37. O-antigen unit (O5) translocase
   Undecaprenyl diphosphate galactose-rhamnose-mannose-abequose-acetyl [periplasm] -> Undecaprenyl diphosphate galactose-rhamnose-mannose-abequose-acetyl [extracellular space]

38. Phosphate transport via ABC system, EC 3.6.3.27
   ATP [cytosol] + H2O [cytosol] + Phosphate [extracellular space] -> ADP [cytosol] + H+ [cytosol] + 2 Phosphate [cytosol]
   Genes: WP_045369387.1 or (WP_045364825.1 and WP_045364829.1 and WP_045364832.1 and WP_045368914.1)

39. Sulfate transport in via proton symport
   H+ [extracellular space] + Sulfate [extracellular space] -> H+ [cytosol] + Sulfate [cytosol]
   Genes: WP_045364342.1 or WP_045365707.1 or WP_045367833.1

40. Sulfur diffusion
   Sulfur [extracellular space] <-> Sulfur [cytosol]
   Genes: none (spontaneous)

41. Sulfate transport via ABC system, EC 3.6.3.25
   ATP [cytosol] + H2O [cytosol] + Sulfate [extracellular space] -> ADP [cytosol] + H+ [cytosol] + Phosphate [cytosol] + Sulfate [cytosol]
   Genes: WP_045365707.1

42. Tartrate/succinate antiporter
   Succinate [cytosol] + L-tartrate [extracellular space] <-> L-tartrate [cytosol] + Succinate [extracellular space]
   Genes: WP_045364167.1

43. Thymidine transport in via proton symport
   H+ [extracellular space] + Thymidine [extracellular space] -> H+ [cytosol] + Thymidine [cytosol]
   Genes: WP_045369313.1

44. Trehalose transport via PEP:Pyr PTS, EC 2.7.1.69
   Phosphoenolpyruvate [cytosol] + Trehalose [extracellular space] -> Pyruvate [cytosol] + Alpha,alpha'-Trehalose 6-phosphate [cytosol]

45. Thiosulfate transport via ABC system, EC 3.6.3.25
   ATP [cytosol] + H2O [cytosol] + Thiosulfate [extracellular space] -> ADP [cytosol] + H+ [cytosol] + Phosphate [cytosol] + Thiosulfate [cytosol]
   Genes: WP_045365707.1

46. Tetradecanoate transport via proton symport
   H+ [periplasm] + Tetradecanoate (n-C14:0) [periplasm] -> H+ [cytosol] + Tetradecanoate (n-C14:0) [cytosol]
   Genes: WP_052464493.1

47. Zinc transport via ABC system, EC 3.6.3.5
   ATP [cytosol] + H2O [cytosol] + Zinc [extracellular space] -> ADP [cytosol] + H+ [cytosol] + Phosphate [cytosol] + Zinc [cytosol]